L-arginine degradation via AST pathway in Thalassospira mesophila

Class: Amino-acid degradation. Proteins placed by automatic annotation (unreviewed entries).

Sub-pathway: L-glutamate and succinate from L-arginine
Step 2 of 5: N-succinylarginine dihydrolase (EC 3.5.3.23). Genes: astB (TMES_19990, A0A1Y2KXF3)
  N(2)-succinyl-L-arginine + 2 H2O + 2 H(+) = N(2)-succinyl-L-ornithine + 2 NH4(+) + CO2 [RHEA:19533]
Step 4 of 5: succinylglutamate-semialdehyde dehydrogenase (EC 1.2.1.71). Genes: astD (TMES_19985, A0A1Y2KVK4)
  N-succinyl-L-glutamate 5-semialdehyde + NAD(+) + H2O = N-succinyl-L-glutamate + NADH + 2 H(+) [RHEA:10812]
